Urea degradation in Ganoderma sinense ZZ0214-1

Class: Nitrogen metabolism. Proteins placed by automatic annotation (unreviewed entries).

Sub-pathway: CO(2) and NH(3) from urea (urease route)
Step 1 of 1: urease (EC 3.5.1.5). Genes: GSI_02482 (A0A2G8SPT3)
  urea + 2 H2O + H(+) = hydrogencarbonate + 2 NH4(+) [RHEA:20557]
